Organism: Corynebacterium spheniscorum. Proteins placed by automatic annotation (unreviewed entries).

Sub-pathway: dimethylallyl diphosphate from (2E)-4-hydroxy-3-methylbutenyl diphosphate
Step 1 of 1: 4-hydroxy-3-methylbut-2-enyl diphosphate reductase (EC 1.17.7.4). Genes: ispH (SAMN05660282_00940, A0A1I2RWZ3)
  dimethylallyl diphosphate + 2 oxidized [2Fe-2S]-[ferredoxin] + H2O = (2E)-4-hydroxy-3-methylbut-2-enyl diphosphate + 2 reduced [2Fe-2S]-[ferredoxin] + 2 H(+) [RHEA:24825]
  isopentenyl diphosphate + 2 oxidized [2Fe-2S]-[ferredoxin] + H2O = (2E)-4-hydroxy-3-methylbut-2-enyl diphosphate + 2 reduced [2Fe-2S]-[ferredoxin] + 2 H(+) [RHEA:24488]

Sub-pathway: dimethylallyl diphosphate from isopentenyl diphosphate
Step 1 of 1: isopentenyl-diphosphate Delta-isomerase (EC 5.3.3.2). Genes: idi (SAMN05660282_00507, A0A1I2QKK8)
  isopentenyl diphosphate = dimethylallyl diphosphate [RHEA:23284]

Pathway: dimethylallyl diphosphate biosynthesis (isoprenoid biosynthesis) in Corynebacterium spheniscorum.
